Gut microbiome atlas model msp_1799: Porphyrin and chlorophyll metabolism
Organism: unclassified Veillonella (metagenomic species pangenome msp_1799)
26 reactions.
The model file names no subsystems; reactions are grouped by the subsystem or pathway that their identifiers have in BiGG, VMH, KEGG or MetaCyc, so a group may be only a fragment of its pathway.

1. 5-Aminolevulinate hydro-lyase(adding 5-aminolevulinate and (rxn00029), EC 4.2.1.24
   2 5-Aminolevulinate => 2 H2O + H+ + Porphobilinogen  (cytosol)

2. Porphobilinogen ammonia-lyase (polymerizing) (rxn00060), EC 2.5.1.61, 4.3.1.8
   H2O + 4 Porphobilinogen => 4 NH3 + Hydroxymethylbilane  (cytosol)

3. Hydroxymethylbilane hydro-lyase(cyclizing) (rxn02264), EC 4.2.1.75
   Hydroxymethylbilane <=> H2O + UroporphyrinogenIII  (cytosol)

4. S-Adenosyl-L-methionine:uroporphyrin-III C-methyltransferase (rxn02287), EC 2.1.1.107
   2 S-Adenosyl-L-methionine + UroporphyrinogenIII <=> 2 S-Adenosyl-homocysteine + 2 H+ + Precorrin 2  (cytosol)

5. S-Adenosyl-L-methionine:precorrin-3B C17-methyltransferase (rxn03513), EC 2.1.1.131
   S-Adenosyl-L-methionine + Precorrin 3B <=> S-Adenosyl-homocysteine + 2 H+ + Precorrin 4  (cytosol)

6. S-adenosyl-L-methionine:precorrin-4 C11 methyltransferase (rxn03514), EC 2.1.1.133
   S-Adenosyl-L-methionine + Precorrin 4 <=> S-Adenosyl-homocysteine + H+ + Precorrin 5  (cytosol)

7. precorrin-3B C17-methyltransferase (rxn04047), EC 2.1.1.131
   S-Adenosyl-L-methionine + Cobalt-precorrin 3 <=> S-Adenosyl-homocysteine + H+ + Cobalt-precorrin 4  (cytosol)

8. cobalt-precorrin-4 methyltransferase (rxn04048), EC 2.1.1.133
   S-Adenosyl-L-methionine + Cobalt-precorrin 4 <=> S-Adenosyl-homocysteine + Cobalt-precorrin 5  (cytosol)

9. Uroporphyrinogen-III carboxy-lyase (rxn02288), EC 4.1.1.37
   4 H+ + UroporphyrinogenIII <=> 4 CO2 + CoproporphyrinogenIII  (cytosol)

10. coproporphyrinogen-III:S-adenosyl-L-methionine (rxn04704), EC 1.3.99.22
   2 S-Adenosyl-L-methionine + CoproporphyrinogenIII <=> 2 CO2 + 2 L-Methionine + ProtoporphyrinogenIX + 2 5'-Deoxyadenosine  (cytosol)

11. Protoporphyrinogen-IX:oxygen oxidoreductase (rxn02304), EC 1.3.3.4
   3 O2 + 2 ProtoporphyrinogenIX => 6 H2O + 2 Protoporphyrin  (cytosol)

12. Protoporphyrin ferro-lyase (rxn00224), EC 4.99.1.1
   Protoporphyrin + Fe2+ => Heme + 2 H+  (cytosol)

13. (S)-4-Amino-5-oxopentanoate 4,5-aminomutase (rxn01629), EC 5.4.3.8
   5-Aminolevulinate <=> L-Glutamate1-semialdehyde  (cytosol)

14. L-glutamate-semialdehyde: NADP+ (rxn06591), EC 1.2.1.70
   NADPH + H+ + L-Glutamyl-tRNA-Glu <=> NADP + L-Glutamate1-semialdehyde + tRNA-Glu  (cytosol)

15. L-Glutamate:tRNA(Glu) ligase (AMP-forming) (rxn06937), EC 6.1.1.17, 6.1.1.24
   ATP + L-Glutamate + H+ + tRNA-Glu => PPi + AMP + L-Glutamyl-tRNA-Glu  (cytosol)

16. S-Adenosyl-L-methionine:uroporphyrin-III C-methyltransferase (rxn02056), EC 4.99.1.4
   2 H+ + Siroheme => Sirohydrochlorin + Fe2+  (cytosol)

17. S-Adenosyl-L-methionine:uroporphyrin-III C-methyltransferase (rxn02774), EC 1.3.1.76, 2.1.1.107
   NADH + H+ + Sirohydrochlorin => NAD + Precorrin 2  (cytosol)

18. Nicotinate-nucleotide:dimethylbenzimidazole (rxn02897), EC 2.4.2.21
   Nicotinate ribonucleotide + Dimethylbenzimidazole <=> H+ + Niacin + alpha-Ribazole 5'-phosphate  (cytosol)

19. alpha-ribazole 5-phosphate phosphatase (rxn03150), EC 3.1.3.73
   H2O + alpha-Ribazole 5'-phosphate => Phosphate + H+ + alpha-Ribazole  (cytosol)

20. Uroporphyrinogen I carboxy-lyase (rxn03384), EC 4.1.1.37
   4 H+ + UroporphyrinogenI <=> 4 CO2 + CoproporphyrinogenI  (cytosol)

21. adenosylcobyric acid synthase (glutamine-hydrolysing) (rxn03540), EC 6.3.5.10
   4 H2O + 4 ATP + 4 L-Glutamine + Adenosyl cobyrinate diamide <=> 4 ADP + 4 Phosphate + 4 L-Glutamate + 4 H+ + Adenosylcobyric acid  (cytosol)

22. sirohydrochlorin cobalt-lyase (rxn04045), EC 4.99.1.3
   Cobalt-precorrin 2 => 2 H+ + Co2+ + Sirohydrochlorin  (cytosol)

23. L-threonine-O-3-phosphate carboxy-lyase (rxn04385), EC 4.1.1.81
   H+ + L-Threonine phosphate => CO2 + (R)-1-Aminopropan-2-yl phosphate  (cytosol)

24. cob(I)alamin adenosyltransferase (rxn08194), EC 2.5.1.17
   ATP + Cbl <=> Calomide + Triphosphate  (cytosol)

25. ATP:cob(I)yrinic acid-a,c-diamide Cobeta-adenosyltransferase (rxn03535), EC 2.5.1.17
   Triphosphate + Adenosyl cobyrinate diamide => ATP + Cob(I)yrinate diamide  (cytosol)

26. ATP:cobinamide Cobeta-adenosyltransferase (rxn05029), EC 2.5.1.17
   Triphosphate + Adenosyl cobinamide => ATP + Cobinamide  (cytosol)